Organism: Marinobacter lutaoensis. Proteins placed by automatic annotation (unreviewed entries).

Member: glycine hydroxymethyltransferase (EC 2.1.2.1). Genes: glyA (BTO32_04450, A0A1V2DVF9)
  (6R)-5,10-methylene-5,6,7,8-tetrahydrofolate + glycine + H2O = (6S)-5,6,7,8-tetrahydrofolate + L-serine [RHEA:15481]
Member: methylenetetrahydrofolate reductase (NADH) (EC 1.5.1.54); methylenetetrahydrofolate reductase [NAD(P)H] (EC 1.5.1.20). Genes: BTO32_10425 (A0A1V2DQZ2)
  (6S)-5-methyl-5,6,7,8-tetrahydrofolate + NAD(+) = (6R)-5,10-methylene-5,6,7,8-tetrahydrofolate + NADH + H(+) [RHEA:19821]
Member: methenyltetrahydrofolate cyclohydrolase (EC 3.5.4.9); methylenetetrahydrofolate dehydrogenase (NADP(+)) (EC 1.5.1.5). Genes: folD (BTO32_02040, A0A1V2DX86)
  (6R)-5,10-methenyltetrahydrofolate + H2O = (6R)-10-formyltetrahydrofolate + H(+) [RHEA:23700]
  (6R)-5,10-methylene-5,6,7,8-tetrahydrofolate + NADP(+) = (6R)-5,10-methenyltetrahydrofolate + NADPH [RHEA:22812]

Pathway: tetrahydrofolate interconversion (one-carbon metabolism) in Marinobacter lutaoensis.
